Pathway: Pentose and glucuronate interconversions - Nocardiopsis akebiae
KEGG pathway nake00040
Organism: Nocardiopsis akebiae (Prokaryotes > Bacteria > Actinomycetota > Nocardiopsis)
The steps and any description are KEGG's general ones. This genome's genes are matched to them by orthology.
Class: Metabolism > Carbohydrate metabolism

Reactions
- UDP-glucose <=> UDP-glucuronate. UDP-glucose + H2O + 2 NAD+ <=> UDP-glucuronate + 2 NADH + 2 H+ (R00286, EC 1.1.1.22). Catalysed by UDPglucose 6-dehydrogenase: KGD83_05820.
- Xylitol <=> D-Xylulose. Xylitol + NAD+ <=> D-Xylulose + NADH + H+ (R01896, EC 1.1.1.14). Catalysed by L-iditol 2-dehydrogenase: KGD83_04130.
- D-Xylulose <=> D-Xylulose 5-phosphate. ATP + D-Xylulose <=> ADP + D-Xylulose 5-phosphate (R01639, EC 2.7.1.17). Catalysed by xylulokinase: xylB (KGD83_18920).
- Pectin => Pectate. Pectin + n H2O <=> n Methanol + Pectate (R02362, EC 3.1.1.11). Catalysed by pectinesterase: KGD83_18895.
- D-Glucose 1-phosphate => UDP-glucose. UTP + D-Glucose 1-phosphate <=> Diphosphate + UDP-glucose (R00289, EC 2.7.7.9). Catalysed by UTP--glucose-1-phosphate uridylyltransferase: galU (KGD83_04820).
- D-Fructuronate <=> D-Mannonate. D-Mannonate + NAD+ <=> D-Fructuronate + NADH + H+ (R02454, EC 1.1.1.57). Catalysed by fructuronate reductase: KGD83_08705.
- D-Mannonate <=> 2-Dehydro-3-deoxy-D-gluconate. D-Mannonate <=> 2-Dehydro-3-deoxy-D-gluconate + H2O (R05606, EC 4.2.1.8). Catalysed by mannonate dehydratase: KGD83_19750, KGD83_08715.
- L-Xylulose <=> L-Xylulose 1-phosphate. ATP + L-Xylulose <=> ADP + L-Xylulose 1-phosphate (R01902, EC 2.7.1.5). Catalysed by rhamnulokinase: KGD83_13630.
- L-Xylulose <=> L-Lyxose (R01906, EC 5.3.1.-). Catalysed by L-rhamnose isomerase / sugar isomerase: rhaI (KGD83_13620).
- D-Xylose <=> D-Xylulose (R01432, EC 5.3.1.5). Catalysed by xylose isomerase: xylA (KGD83_27430).
- Xylitol => D-Xylose. Xylitol + Oxygen <=> D-Xylose + Hydrogen peroxide (R07152, EC 1.1.3.41). Catalysed by alditol oxidase: KGD83_01325.
- Pectate => 4-(4-Deoxy-alpha-D-gluc-4-enuronosyl)-D-galacturonate. Pectate <=> 4-(4-Deoxy-alpha-D-gluc-4-enuronosyl)-D-galacturonate + Pectate (R02361, EC 4.2.2.2). Catalysed by pectate lyase: KGD83_23080, KGD83_26735, KGD83_10900.
- D-Ribulose 5-phosphate <=> D-Xylulose 5-phosphate (R01529, EC 5.1.3.1). Catalysed by ribulose-phosphate 3-epimerase: rpe (KGD83_21320).
- D-Ribulose <=> D-Ribulose 5-phosphate. ATP + D-Ribulose <=> ADP + D-Ribulose 5-phosphate (R01526, EC 2.7.1.16). Catalysed by L-ribulokinase: araB (KGD83_21980).
- D-Ribulose 1-phosphate <=> Glycerone phosphate + Glycolaldehyde (R12696, EC 4.1.2.17). Catalysed by L-fuculose-phosphate aldolase: KGD83_28005.
- L-Arabinose <=> L-Ribulose (R01761, EC 5.3.1.4). Catalysed by L-arabinose isomerase: KGD83_21970.
- L-Ribulose <=> L-Ribulose 5-phosphate. ATP + L-Ribulose <=> ADP + L-Ribulose 5-phosphate (R02439, EC 2.7.1.16). Catalysed by L-ribulokinase: araB.
- L-Ribulose 5-phosphate <=> D-Xylulose 5-phosphate (R05850, EC 5.1.3.4). Catalysed by L-ribulose-5-phosphate 4-epimerase: KGD83_21975.
- D-Ribitol 5-phosphate <=> CDP-ribitol. CTP + D-Ribitol 5-phosphate <=> Diphosphate + CDP-ribitol (R02921, EC 2.7.7.40). Catalysed by D-ribitol-5-phosphate cytidylyltransferase: KGD83_05855.
